Menaquinone biosynthesis in Flagellimonas oceani

Class: Quinol/quinone metabolism. Proteins placed by automatic annotation (unreviewed entries).

Sub-pathway: menaquinol from 1,4-dihydroxy-2-naphthoate
Step 1 of 2: 1,4-dihydroxy-2-naphthoate polyprenyltransferase (EC 2.5.1.74). Genes: menA (GVT53_06790, A0A6G7J0K5)
  an all-trans-polyprenyl diphosphate + 1,4-dihydroxy-2-naphthoate + H(+) = a 2-demethylmenaquinol + CO2 + diphosphate [RHEA:26478]
Step 2 of 2: demethylmenaquinone methyltransferase (EC 2.1.1.163). Genes: ubiE (GVT53_01075, A0A6G7IYC5)
  a 2-demethylmenaquinol + S-adenosyl-L-methionine = a menaquinol + S-adenosyl-L-homocysteine + H(+) [RHEA:42640]

Not placed at a step:
Member: 2-succinyl-5-enolpyruvyl-6-hydroxy-3-cyclohexene-1-carboxylic-acid synthase (EC 2.2.1.9). Genes: menD (GVT53_06770, A0A6G7J1L0)
  isochorismate + 2-oxoglutarate + H(+) = 5-enolpyruvoyl-6-hydroxy-2-succinyl-cyclohex-3-ene-1-carboxylate + CO2 [RHEA:25593]
Member: 1,4-dihydroxy-2-naphthoyl-CoA synthase (EC 4.1.3.36). Genes: menB (GVT53_07710, A0A6G7J1B9)
  2-succinylbenzoyl-CoA + H(+) = 1,4-dihydroxy-2-naphthoyl-CoA + H2O [RHEA:26562]
